Pathway: Valine, leucine and isoleucine biosynthesis - Podarcis muralis (common wall lizard)
KEGG pathway pmua00290
Organism: Podarcis muralis (common wall lizard) (Eukaryotes > Animals > Reptiles > Squamata)
Genes are placed on KEGG's reference pathway by orthology. The organism may not use every step.
Class: Metabolism > Amino acid metabolism

Reactions
  3-Methyl-2-oxobutanoic acid => L-Valine. L-Valine + 2-Oxoglutarate <=> 3-Methyl-2-oxobutanoic acid + L-Glutamate (R01214, EC 2.6.1.42). Catalysed by branched-chain amino acid aminotransferase: BCAT2 (114581496), BCAT1 (114604996).
  (S)-3-Methyl-2-oxopentanoic acid => L-Isoleucine. L-Isoleucine + 2-Oxoglutarate <=> (S)-3-Methyl-2-oxopentanoic acid + L-Glutamate (R02199, EC 2.6.1.42). Catalysed by branched-chain amino acid aminotransferase: BCAT2, BCAT1.
  L-Threonine => 2-Oxobutanoate. L-Threonine <=> 2-Oxobutanoate + Ammonia (R00996, EC 4.3.1.19). Catalysed by threonine dehydratase: 114597077; L-serine/L-threonine ammonia-lyase: 114587153, 114587154.
  L-Leucine <=> 4-Methyl-2-oxopentanoate. L-Leucine + 2-Oxoglutarate <=> 4-Methyl-2-oxopentanoate + L-Glutamate (R01090, EC 2.6.1.42). Catalysed by branched-chain amino acid aminotransferase: BCAT2, BCAT1.
